Pathway: Glutathione metabolism - Peribacillus sedimenti
KEGG pathway pesi00480
Organism: Peribacillus sedimenti (Prokaryotes > Bacteria > Bacilli > Peribacillus)
Projected from a reference pathway through KEGG orthologs, so not all of it need apply to this organism.
Only part of this genome's gene assignments is listed here.
Class: Metabolism > Metabolism of other amino acids

[Reactions]
NADP+ => NADPH. Isocitrate + NADP+ <=> 2-Oxoglutarate + CO2 + NADPH + H+ (R00267, EC 1.1.1.42). Catalysed by isocitrate dehydrogenase: icd (V1500_20330).
NADP+ => NADPH. 6-Phospho-D-gluconate + NADP+ <=> D-Ribulose 5-phosphate + CO2 + NADPH + H+ (R01528, EC 1.1.1.44). Catalysed by 6-phosphogluconate dehydrogenase: gnd (V1500_15585), gndA (V1500_18580), gnd (V1500_24335).
NADP+ => NADPH. beta-D-Glucose 6-phosphate + NADP+ <=> D-Glucono-1,5-lactone 6-phosphate + NADPH + H+ (R02736, EC 1.1.1.363, 1.1.1.49). Catalysed by glucose-6-phosphate 1-dehydrogenase: zwf (V1500_15590), zwf (V1500_18570).
Putrescine => Spermidine. S-Adenosylmethioninamine + Putrescine <=> 5'-Methylthioadenosine + Spermidine (R01920, EC 2.5.1.16). Catalysed by spermidine synthase: speE (V1500_23990).
Cadaverine => Aminopropylcadaverine. S-Adenosylmethioninamine + Cadaverine <=> 5'-Methylthioadenosine + Aminopropylcadaverine (R08359, EC 2.5.1.16). Catalysed by spermidine synthase: speE.
